Organism: Helianthus annuus
Source: MapMan bin assignment (PLAZA 5.0)

Genes assigned to this bin (2):
- HanXRQChr09g0268551
- HanXRQChr16g0508581

MapMan bin: Cytoskeleton organisation > plastid movement > actin filament reorganisation factor (JAC1)
Identifier: 20.5.6
Parent bin: Cytoskeleton organisation > plastid movement
